L-valine biosynthesis in Segniliparus rugosus ATCC BAA-974

Class: Amino-acid biosynthesis. Proteins placed by automatic annotation (unreviewed entries).

Sub-pathway: L-valine from pyruvate
Step 1 of 4: acetolactate synthase (EC 2.2.1.6). Genes: HMPREF9336_02093 (E5XRH1), HMPREF9336_02380 (E5XSA8), HMPREF9336_02381 (E5XSA9), HMPREF9336_02721 (E5XT99)
  2 pyruvate + H(+) = (2S)-2-acetolactate + CO2 [RHEA:25249]
Step 2 of 4: ketol-acid reductoisomerase (NADP(+)) (EC 1.1.1.86); ketol-acid reductoisomerase [NAD(P)(+)] (EC 1.1.1.383). Genes: ilvC (HMPREF9336_02382, E5XSB0)
  (2R)-2,3-dihydroxy-3-methylbutanoate + NADP(+) = (2S)-2-acetolactate + NADPH + H(+) [RHEA:22068]
  (2R,3R)-2,3-dihydroxy-3-methylpentanoate + NADP(+) = (S)-2-ethyl-2-hydroxy-3-oxobutanoate + NADPH + H(+) [RHEA:13493]
Step 3 of 4: dihydroxy-acid dehydratase (EC 4.2.1.9). Genes: ilvD (HMPREF9336_00868, E5XMZ8)
  (2R)-2,3-dihydroxy-3-methylbutanoate = 3-methyl-2-oxobutanoate + H2O [RHEA:24809]
  (2R,3R)-2,3-dihydroxy-3-methylpentanoate = (S)-3-methyl-2-oxopentanoate + H2O [RHEA:27694]
Step 4 of 4: branched-chain-amino-acid transaminase (EC 2.6.1.42). Genes: HMPREF9336_00735 (E5XML5)
  L-isoleucine + 2-oxoglutarate = (S)-3-methyl-2-oxopentanoate + L-glutamate [RHEA:24801]
  L-valine + 2-oxoglutarate = 3-methyl-2-oxobutanoate + L-glutamate [RHEA:24813]
  L-leucine + 2-oxoglutarate = 4-methyl-2-oxopentanoate + L-glutamate [RHEA:18321]
